Gut microbiome atlas model msp_0069: Cysteine and methionine metabolism
Organism: Bacteroides vulgatus (metagenomic species pangenome msp_0069)
26 reactions.
The model file names no subsystems; reactions are grouped by the subsystem or pathway that their identifiers have in BiGG, VMH, KEGG or MetaCyc, so a group may be only a fragment of its pathway.

1. serine O-acetyltransferase, EC 2.3.1.30
   Acetyl-CoA + L-Serine → CoA + O-Acetyl-L-serine  (cytosol)

2. O3-Acetyl-L-serine acetate-lyase (adding hydrogen sulfide), EC 2.5.1.47, 2.5.1.65, 4.2.99.8
   H2S + O-Acetyl-L-serine → Acetate + H+ + L-Cysteine  (cytosol)

3. O-Acetyl-L-homoserine succinate-lyase (adding cysteine), EC 2.5.1.49, 4.2.99.9
   L-Cysteine + O-Acetyl-L-homoserine ⇌ Acetate + Cystathionine  (cytosol)

4. L-Cysteine L-homocysteine-lyase (deaminating), EC 4.1.99.1, 4.4.1.1, 4.4.1.8
   H2O + L-Cysteine → NH3 + Pyruvate + H2S  (cytosol)

5. L-Cystine Lysteine-lyase (deaminating), EC 4.4.1.1, 4.4.1.8
   H2O + L-Cystine ⇌ NH3 + Pyruvate + Thiocysteine  (cytosol)

6. O-Acetyl-L-homoserine acetate-lyase (adding methanethiol), EC 2.5.1.49, 4.2.99.8, 4.2.99.10
   H2S + O-Acetyl-L-homoserine → Acetate + H+ + Homocysteine  (cytosol)

7. 5-Methyltetrahydrofolate:L-homocysteine S-methyltransferase, EC 2.1.1.13, 2.1.1.14
   5-Methyltetrahydrofolate + Homocysteine → L-Methionine + Tetrahydrofolate  (cytosol)

8. ATP:L-methione S-adenosyltransferase, EC 2.5.1.6
   H2O + ATP + L-Methionine ⇌ Phosphate + PPi + S-Adenosyl-L-methionine  (cytosol)

9. S-Adenosyl-L-methionine:DNA (cytosine-5-)-methyltransferase, EC 2.1.1.37
   S-Adenosyl-L-methionine + DNA cytosine → S-Adenosyl-homocysteine + H+ + DNA 5-methylcytosine  (cytosol)

10. S-Adenosyl-L-homocysteine homocysteinylribohydrolase, EC 3.2.2.9
   H2O + S-Adenosyl-homocysteine ⇌ Adenine + S-Ribosylhomocysteine  (cytosol)

11. Methylthioadenosine methylthioribohydrolase, EC 3.2.2.16, 3.2.2.9
   H2O + 5-Methylthioadenosine ⇌ Adenine + 5-Methylthio-D-ribose  (cytosol)

12. 5'-Methylthioadenosine:orthophosphate, EC 2.4.2.28
   Phosphate + H+ + 5-Methylthioadenosine ⇌ Adenine + methylthioribose-1-phosphate  (cytosol)

13. O-Succinyl-L-homoserine succinate-lyase (adding cysteine), EC 2.5.1.48, 4.2.99.9, 2.5.1.-
   H2S + O-Succinyl-L-homoserine → Succinate + H+ + Homocysteine  (cytosol)

14. L-Cysteine:2-oxoglutarate aminotransferase, EC 2.6.1.3, 2.6.1.1
   2-Oxoglutarate + L-Cysteine ⇌ L-Glutamate + Mercaptopyruvate  (cytosol)

15. L-Cysteate:2-oxoglutarate aminotransferase, EC 2.6.1.1
   2-Oxoglutarate + L-Cysteate ⇌ L-Glutamate + 3-Sulfopyruvate  (cytosol)

16. 3-Sulfino-L-alanine:2-oxoglutarate aminotransferase, EC 2.6.1.1
   L-Glutamate + 3-Sulfinopyruvate → 2-Oxoglutarate + 3-Sulfinoalanine  (cytosol)

17. 3-Sulfino-L-alanine 4-carboxy-lyase, EC 4.1.1.12
   H+ + 3-Sulfinoalanine ⇌ L-Alanine + Sulfur dioxide  (cytosol)

18. 3-Mercaptolactate:NAD+ oxidoreductase, EC 1.1.1.27
   NADH + H+ + Mercaptopyruvate → NAD + 3-Mercaptolactate  (cytosol)

19. L-Serine hydro-lyase (deaminating), EC 4.3.1.17
   L-Serine ⇌ H2O + Dehydroalanine  (cytosol)

20. Acetyl-CoA:L-homoserine O-acetyltransferase, EC 2.3.1.31
   Acetyl-CoA + L-Homoserine → CoA + O-Acetyl-L-homoserine  (cytosol)

21. O-Acetyl-L-homoserine acetate-lyase (adding methanethiol), EC 2.5.1.49
   H2S2O3 + O-Acetyl-L-homoserine + trdrd → Acetate + Sulfite + Homocysteine + trdox  (cytosol)

22. Succinyl-CoA:L-homoserine O-succinyltransferase, EC 2.3.1.46
   Succinyl-CoA + L-Homoserine → CoA + O-Succinyl-L-homoserine  (cytosol)

23. O-Succinyl-L-homoserine succinate-lyase (adding cysteine), EC 2.5.1.48, 4.2.99.9
   H2O + O-Succinyl-L-homoserine → NH3 + Succinate + H+ + 2-Oxobutyrate  (cytosol)

24. D-Cysteine sulfide-lyase (deaminating), EC 4.4.1.15
   H2O + D-Cysteine → NH3 + Pyruvate + H2S  (cytosol)

25. L-methionine:oxidized-thioredoxin S-oxidoreductase, EC 1.8.4.13, 1.8.4.14
   L-Methionine S-oxide + trdrd → H2O + L-Methionine + trdox  (cytosol)

26. L-cysteate bisulfite-lyase (deaminating), EC 4.4.1.25
   H2O + L-Cysteate → NH3 + Pyruvate + Sulfite  (cytosol)